Pathway: Atrazine degradation - Aquaspirillum sp. LM1
KEGG pathway aql00791
Organism: Aquaspirillum sp. LM1 (Prokaryotes > Bacteria > Betaproteobacteria > Aquaspirillum)
The steps and any description are KEGG's general ones. This genome's genes are matched to them by orthology.
Only part of this genome's gene assignments is listed here.
Class: Metabolism > Xenobiotics biodegradation and metabolism

Reactions
* Urea => CO2. Urea + H2O <=> CO2 + 2 Ammonia (R00131, EC 3.5.1.5). Catalysed by urease subunit alpha: BXU06_02705; urease subunit beta: BXU06_02700; urease subunit gamma: BXU06_02695.
* Urea => HCO3-. Urea + 2 H2O <=> HCO3- + 2 Ammonia (R13420, EC 3.5.1.5). Catalysed by urease subunit alpha: BXU06_02705; urease subunit beta: BXU06_02700; urease subunit gamma: BXU06_02695.
